Phenylalanine metabolism - Burkholderia metallica
KEGG pathway bmec00360
Organism: Burkholderia metallica (Prokaryotes > Bacteria > Betaproteobacteria > Burkholderia)
The steps and any description are KEGG's general ones. This genome's genes are matched to them by orthology.
Class: Metabolism > Amino acid metabolism

## Phenylacetate degradation, phenylaxetate => acetyl-CoA/succinyl-CoA (module M00878, partly present)
1) Phenylacetic acid => Phenylacetyl-CoA. ATP + Phenylacetic acid + CoA <=> AMP + Diphosphate + Phenylacetyl-CoA (R02539, EC 6.2.1.30). Catalysed by phenylacetate-CoA ligase: WJ16_02290, WJ16_27310.
2) Phenylacetyl-CoA => 2-(1,2-Epoxy-1,2-dihydrophenyl)acetyl-CoA. Phenylacetyl-CoA + Oxygen + NADPH + H+ <=> 2-(1,2-Epoxy-1,2-dihydrophenyl)acetyl-CoA + H2O + NADP+ (R09838, EC 1.14.13.149). Catalysed by ring-1,2-phenylacetyl-CoA epoxidase subunit PaaA: WJ16_01240; ring-1,2-phenylacetyl-CoA epoxidase subunit PaaB: WJ16_01235; ring-1,2-phenylacetyl-CoA epoxidase subunit PaaC: WJ16_01230; ring-1,2-phenylacetyl-CoA epoxidase subunit PaaD: WJ16_01225; ring-1,2-phenylacetyl-CoA epoxidase subunit PaaE: WJ16_01220.
3) 2-(1,2-Epoxy-1,2-dihydrophenyl)acetyl-CoA <=> 2-Oxepin-2(3H)-ylideneacetyl-CoA (R09837, EC 5.3.3.18). Catalysed by 2-(1,2-epoxy-1,2-dihydrophenyl)acetyl-CoA isomerase: WJ16_02300.
4) 2-Oxepin-2(3H)-ylideneacetyl-CoA => 3-Oxo-5,6-dehydrosuberyl-CoA semialdehyde. Reaction R09836. No gene is listed for this step.
5) 3-Oxo-5,6-dehydrosuberyl-CoA semialdehyde => 3-Oxo-5,6-dehydrosuberyl-CoA. Reaction R09820. No gene is listed for this step.
6) 3-Oxo-5,6-dehydrosuberyl-CoA => 5-Carboxy-2-pentenoyl-CoA. 3-Oxo-5,6-dehydrosuberyl-CoA + CoA <=> 5-Carboxy-2-pentenoyl-CoA + Acetyl-CoA (R09839, EC 2.3.1.223). Catalysed by 2-(1,2-epoxy-1,2-dihydrophenyl)acetyl-CoA isomerase: WJ16_02300.
7) 5-Carboxy-2-pentenoyl-CoA => (3S)-3-Hydroxyadipyl-CoA. 5-Carboxy-2-pentenoyl-CoA + H2O <=> (3S)-3-Hydroxyadipyl-CoA (R06942, EC 4.2.1.17). Catalysed by enoyl-CoA hydratase: WJ16_02315.
8) (3S)-3-Hydroxyadipyl-CoA => 3-Oxoadipyl-CoA. (3S)-3-Hydroxyadipyl-CoA + NAD+ <=> 3-Oxoadipyl-CoA + NADH + H+ (R06941, EC 1.1.1.157). Catalysed by 3-hydroxybutyryl-CoA dehydrogenase: WJ16_17325, WJ16_22270, WJ16_27315.
9) 3-Oxoadipyl-CoA => Succinyl-CoA. Reaction R00829. No gene is listed for this step.

## Trans-cinnamate degradation, trans-cinnamate => acetyl-CoA (module M00545, partly present)
1) trans-Cinnamate => cis-3-(3-Carboxyethenyl)-3,5-cyclohexadiene-1,2-diol. trans-Cinnamate + Oxygen + NADH + H+ <=> cis-3-(3-Carboxyethenyl)-3,5-cyclohexadiene-1,2-diol + NAD+ (R06783, EC 1.14.12.19). Catalysed by 3-phenylpropionate/trans-cinnamate dioxygenase ferredoxin reductase component: WJ16_13765, WJ16_27955; 3-phenylpropionate/trans-cinnamate dioxygenase ferredoxin component: WJ16_13770, WJ16_28015.
2) cis-3-(3-Carboxyethenyl)-3,5-cyclohexadiene-1,2-diol => trans-2,3-Dihydroxycinnamate. Reaction R06785. No gene is listed for this step.
3) From the substrate of step 1: trans-Cinnamate => trans-3-Hydroxycinnamate. Reaction R06781. No gene is listed for this step.
4) trans-3-Hydroxycinnamate => trans-2,3-Dihydroxycinnamate. trans-3-Hydroxycinnamate + Oxygen + NADH + H+ <=> trans-2,3-Dihydroxycinnamate + H2O + NAD+ (R06787, EC 1.14.13.127). Catalysed by 3-(3-hydroxy-phenyl)propionate hydroxylase: WJ16_03730, WJ16_04700, WJ16_18530.
5) trans-2,3-Dihydroxycinnamate => 2-Hydroxy-6-ketononatrienedioate. Reaction R06788. No gene is listed for this step.
6) 2-Hydroxy-6-ketononatrienedioate => 2-Hydroxy-2,4-pentadienoate. Reaction R06789. No gene is listed for this step.
7) 2-Hydroxy-2,4-pentadienoate => 4-Hydroxy-2-oxopentanoate. 2-Hydroxy-2,4-pentadienoate + H2O <=> 4-Hydroxy-2-oxopentanoate (R02601, EC 4.2.1.80). Catalysed by 2-keto-4-pentenoate hydratase: WJ16_20000.
8) 4-Hydroxy-2-oxopentanoate => Acetaldehyde. Acetaldehyde + Pyruvate <=> 4-Hydroxy-2-oxopentanoate (R00750, EC 4.1.3.39). Catalysed by 4-hydroxy 2-oxovalerate aldolase: WJ16_20010.
9) Acetaldehyde <=> Acetyl-CoA. Acetaldehyde + CoA + NAD+ <=> Acetyl-CoA + NADH + H+ (R00228, EC 1.2.1.10). Catalysed by acetaldehyde dehydrogenase: WJ16_20005.

## Further reactions
- 3-(3-Hydroxyphenyl)propanoic acid => 3-(2,3-Dihydroxyphenyl)propanoate. 3-(3-Hydroxyphenyl)propanoic acid + Oxygen + NADH + H+ <=> 3-(2,3-Dihydroxyphenyl)propanoate + H2O + NAD+ (R06786, EC 1.14.13.127). Catalysed by 3-(3-hydroxy-phenyl)propionate hydroxylase: WJ16_03730, WJ16_04700, WJ16_18530.
- Phenylpropanoate => cis-3-(Carboxy-ethyl)-3,5-cyclo-hexadiene-1,2-diol. Phenylpropanoate + Oxygen + NADH + H+ <=> cis-3-(Carboxy-ethyl)-3,5-cyclo-hexadiene-1,2-diol + NAD+ (R06782, EC 1.14.12.19). Catalysed by 3-phenylpropionate/trans-cinnamate dioxygenase ferredoxin reductase component: WJ16_13765, WJ16_27955; 3-phenylpropionate/trans-cinnamate dioxygenase ferredoxin component: WJ16_13770, WJ16_28015.
- Phenylacetyl-CoA => Phenylacetic acid. Phenylacetyl-CoA + H2O <=> Phenylacetic acid + CoA (R09840, EC 3.1.2.-). Catalysed by acyl-CoA thioesterase: WJ16_02295.
- Phenyllactate <=> Phenylpyruvate. Phenyllactate + NAD+ <=> Phenylpyruvate + NADH + H+ (R01370, EC 1.1.1.237). Catalysed by hydroxycarboxylate dehydrogenase B: WJ16_29210.
- Phenylpyruvate <=> L-Phenylalanine. L-Phenylalanine + 2-Oxoglutarate <=> Phenylpyruvate + L-Glutamate (R00694, EC 2.6.1.1, 2.6.1.57, 2.6.1.9). Catalysed by aspartate aminotransferase: WJ16_18635; histidinol-phosphate aminotransferase: WJ16_01765, WJ16_14295; aromatic-amino-acid transaminase: WJ16_11480, WJ16_25755.
- D-Phenylalanine => Phenylpyruvate. D-Phenylalanine + H2O + Quinone <=> Phenylpyruvate + Ammonia + Hydroquinone (R01374, EC 1.4.5.1). Catalysed by D-amino-acid dehydrogenase: WJ16_01665, WJ16_04970.
- Phenylpyruvate => 2-Hydroxyphenylacetate. Phenylpyruvate + Oxygen <=> 2-Hydroxyphenylacetate + CO2 (R01372, EC 1.13.11.27). Catalysed by 4-hydroxyphenylpyruvate dioxygenase: WJ16_01195, WJ16_25955.
- Phenylacetaldehyde <=> Phenylacetic acid. Phenylacetaldehyde + NAD+ + H2O <=> Phenylacetic acid + NADH + H+ (R02536, EC 1.2.1.39). Catalysed by phenylacetaldehyde dehydrogenase: WJ16_18490, WJ16_28505.
- D-Phenylalanine <=> Phenylpyruvate. D-Phenylalanine + 2-Oxoglutarate <=> Phenylpyruvate + D-Glutamate (R01582, EC 2.6.1.21). Catalysed by D-alanine transaminase: WJ16_14715.
- 2-Phenylacetamide => Phenylacetic acid. 2-Phenylacetamide + H2O <=> Phenylacetic acid + Ammonia (R02540, EC 3.5.1.4). Catalysed by amidase: WJ16_00985, WJ16_13660, WJ16_18450, WJ16_21695, WJ16_22195, WJ16_27910.
- L-Phenylalanine => N-Acetyl-L-phenylalanine. Acetyl-CoA + L-Phenylalanine <=> CoA + N-Acetyl-L-phenylalanine (R00693, EC 2.3.1.53). Catalysed by L-phenylalanine/L-methionine N-acetyltransferase: WJ16_31950.
- L-Phenylalanine => 2-Phenylacetamide. L-Phenylalanine + Oxygen <=> 2-Phenylacetamide + CO2 (R00698, EC 1.11.1.21). Catalysed by catalase-peroxidase: WJ16_03240, WJ16_16250.
- Phenethylamine <=> Phenylacetaldehyde. Phenethylamine + Oxygen + H2O <=> Phenylacetaldehyde + Ammonia + Hydrogen peroxide (R02613, EC 1.4.3.4). Catalysed by monoamine oxidase: WJ16_28370, WJ16_28380.
- L-Phenylalanine => L-Tyrosine. Tetrahydrobiopterin + L-Phenylalanine + Oxygen <=> Dihydrobiopterin + L-Tyrosine + H2O (R01795, EC 1.14.16.1). Catalysed by phenylalanine-4-hydroxylase: WJ16_00395.
- Phenyllactate <=> Phenylpyruvate. Phenyllactate + NADP+ <=> Phenylpyruvate + NADPH + H+ (R01371, EC 1.1.1.237). Catalysed by hydroxycarboxylate dehydrogenase B: WJ16_29210.
